3-phenylpropanoate degradation in Pseudonocardia petroleophila

Class: Aromatic compound metabolism. Proteins placed by automatic annotation (unreviewed entries).

Member: 3-carboxyethylcatechol 2,3-dioxygenase (EC 1.13.11.16). Genes: mhpB (H6H00_25985, A0A7G7MFG5)
  3-(2,3-dihydroxyphenyl)propanoate + O2 = (2Z,4E)-2-hydroxy-6-oxonona-2,4-dienedioate + H(+) [RHEA:23840]
  (2E)-3-(2,3-dihydroxyphenyl)prop-2-enoate + O2 = (2Z,4E,7E)-2-hydroxy-6-oxonona-2,4,7-trienedioate + H(+) [RHEA:25054]
Member: 3-carboxyethylcatechol 2,3-dioxygenase (EC 1.13.11.16). Genes: mhpB (H6H00_18710, A0A7G7MBW5)
  (2E)-3-(2,3-dihydroxyphenyl)prop-2-enoate + O2 = (2Z,4E,7E)-2-hydroxy-6-oxonona-2,4,7-trienedioate + H(+) [RHEA:25054]
  3-(2,3-dihydroxyphenyl)propanoate + O2 = (2Z,4E)-2-hydroxy-6-oxonona-2,4-dienedioate + H(+) [RHEA:23840]
